Cofactor and Prosthetic Group Biosynthesis in Dokdonella immobilis CGMCC 1 7659
Subsystem of EMBL GEMs Dokdonella immobilis CGMCC 1 7659, a genome-scale metabolic model of Dokdonella immobilis CGMCC 1 7659. It holds 131 reactions and 110 genes.
The model file names no subsystems; reactions are grouped by the subsystem or pathway that their identifiers have in BiGG, VMH, KEGG or MetaCyc, so a group may be only a fragment of its pathway.

1. 4-amino-4-deoxychorismate synthase, EC 2.6.1.85
   Chorismate + L-Glutamine → 4-amino-4-deoxychorismate + L-Glutamate  (cytosol)

2. 4-aminobenzoate synthase, EC 4.1.3.38
   4-amino-4-deoxychorismate → 4-Aminobenzoate + H+ + Pyruvate  (cytosol)
   Genes: WP_092404828.1

3. Dihydropteroate synthase, EC 2.5.1.15
   4-Aminobenzoate + 6-hydroxymethyl-dihydropterin pyrophosphate → Dihydropteroate + Diphosphate  (cytosol)
   Genes: WP_092403936.1

4. Dihydrofolate synthase, EC 6.3.2.17
   ATP + Dihydropteroate + L-Glutamate → ADP + 7,8-Dihydrofolate + H+ + Phosphate  (cytosol)
   Genes: WP_092406013.1

5. Dihydrofolate reductase, EC 1.5.1.3
   7,8-Dihydrofolate + H+ + NADPH ⇌ NADP+ + 5,6,7,8-Tetrahydrofolate  (cytosol)
   Genes: WP_092406118.1

6. 1-deoxy-D-xylulose 5-phosphate synthase, EC 2.2.1.7
   Glyceraldehyde 3-phosphate + H+ + Pyruvate → CO2 + 1-deoxy-D-xylulose 5-phosphate  (cytosol)
   Genes: WP_092409011.1

7. 1-deoxy-D-xylulose reductoisomerase, EC 1.1.1.267
   1-deoxy-D-xylulose 5-phosphate + H+ + NADPH → 2-C-methyl-D-erythritol 4-phosphate + NADP+  (cytosol)
   Genes: WP_092409373.1

8. 2-C-methyl-D-erythritol 4-phosphate cytidylyltransferase, EC 2.7.7.60
   2-C-methyl-D-erythritol 4-phosphate + CTP + H+ → 4-(cytidine 5'-diphospho)-2-C-methyl-D-erythritol + Diphosphate  (cytosol)
   Genes: WP_092403948.1

9. 4-(cytidine 5'-diphospho)-2-C-methyl-D-erythritol kinase, EC 2.7.1.148
   4-(cytidine 5'-diphospho)-2-C-methyl-D-erythritol + ATP → 2-phospho-4-(cytidine 5'-diphospho)-2-C-methyl-D-erythritol + ADP + H+  (cytosol)
   Genes: WP_092408268.1

10. 2-C-methyl-D-erythritol 2,4-cyclodiphosphate synthase, EC 4.6.1.12
   2-phospho-4-(cytidine 5'-diphospho)-2-C-methyl-D-erythritol → 2-C-methyl-D-erythritol 2,4-cyclodiphosphate + CMP  (cytosol)
   Genes: WP_092403947.1

11. 2C-methyl-D-erythritol 2,4 cyclodiphosphate dehydratase
   2-C-methyl-D-erythritol 2,4-cyclodiphosphate + NADH → 1-hydroxy-2-methyl-2-(E)-butenyl 4-diphosphate + H2O + NAD+  (cytosol)
   Genes: WP_092403862.1

12. 1-hydroxy-2-methyl-2-(E)-butenyl 4-diphosphate reductase (dmpp), EC 1.17.1.2
   H+ + 1-hydroxy-2-methyl-2-(E)-butenyl 4-diphosphate + NADH → Dimethylallyl diphosphate + H2O + NAD+  (cytosol)
   Genes: WP_092405184.1 or WP_092406644.1

13. Dimethylallyltranstransferase, EC 2.5.1.1
   Dimethylallyl diphosphate + Isopentenyl diphosphate → Geranyl diphosphate + Diphosphate  (cytosol)
   Genes: WP_092405972.1

14. Geranyltranstransferase, EC 2.5.1.10
   Geranyl diphosphate + Isopentenyl diphosphate → Farnesyl diphosphate + Diphosphate  (cytosol)
   Genes: WP_092405972.1

15. Heme O synthase, EC 2.5.1.-
   Farnesyl diphosphate + H2O + Protoheme → Heme O + Diphosphate  (cytosol)
   Genes: WP_092406291.1

16. Octaprenyl pyrophosphate synthase, EC 2.5.1.90
   Farnesyl diphosphate + 5 Isopentenyl diphosphate → All-trans-Octaprenyl diphosphate + 5 Diphosphate  (cytosol)
   Genes: WP_092403987.1

17. 1,4-dihydroxy-2-naphthoate octaprenyltransferase
   1,4-Dihydroxy-2-naphthoate + All-trans-Octaprenyl diphosphate → 2-Demethylmenaquinone 8 + CO2 + H+ + Diphosphate  (cytosol)

18. S-adenosylmethione:2-demethylmenaquinone methyltransferase
   2-Demethylmenaquinone 8 + S-Adenosyl-L-methionine → S-Adenosyl-L-homocysteine + H+ + Menaquinone 8  (cytosol)
   Genes: WP_092408195.1 or WP_092409924.1

19. Hydroxybenzoate octaprenyltransferase, EC 2.5.1.39
   4-Hydroxybenzoate + All-trans-Octaprenyl diphosphate → 3-Octaprenyl-4-hydroxybenzoate + Diphosphate  (cytosol)
   Genes: WP_092407632.1

20. Octaprenyl-hydroxybenzoate decarboxylase, EC 4.1.1.98
   3-Octaprenyl-4-hydroxybenzoate + H+ → 2-Octaprenylphenol + CO2  (cytosol)

21. 2-Octaprenylphenol hydroxylase
   2-Octaprenylphenol + 0.5 O2 → 2-Octaprenyl-6-hydroxyphenol  (cytosol)
   Genes: WP_092407963.1

22. Undecaprenyl diphosphate synthase, EC 2.5.1, 2.5.1.31, 2.5.1.
   Farnesyl diphosphate + 8 Isopentenyl diphosphate → 8 Diphosphate + Undecaprenyl diphosphate  (cytosol)
   Genes: WP_092409377.1

23. 1-hydroxy-2-methyl-2-(E)-butenyl 4-diphosphate reductase (ipdp), EC 1.17.1.2
   H+ + 1-hydroxy-2-methyl-2-(E)-butenyl 4-diphosphate + NADH → H2O + Isopentenyl diphosphate + NAD+  (cytosol)
   Genes: WP_092405184.1 or WP_092406644.1

24. Pyridoxine 5'-phosphate synthase
   1-deoxy-D-xylulose 5-phosphate + NAD+ + O-Phospho-4-hydroxy-L-threonine → CO2 + H+ + 2 H2O + NADH + Pyridoxine 5'-phosphate + Phosphate  (cytosol)
   Genes: WP_092406347.1 and WP_092408574.1

25. Pyridoxine 5'-phosphate oxidase, EC 1.4.3.5
   O2 + Pyridoxine 5'-phosphate → Hydrogen peroxide + Pyridoxal 5'-phosphate  (cytosol)
   Genes: WP_092405522.1

26. D-alanine transaminase
   D-Alanine + Pyridoxal 5'-phosphate → Pyridoxamine 5'-phosphate + Pyruvate  (cytosol)
   Genes: WP_092405304.1 or WP_092408444.1 or (WP_092405304.1 and WP_092408444.1)

27. Hypothetical enyme, EC 3.1.3.74
   H2O + Pyridoxamine 5'-phosphate → Phosphate + Pyridoxamine  (cytosol)

28. Pyridoxamine 5'-phosphate oxidase, EC 1.4.3.5
   H2O + O2 + Pyridoxamine 5'-phosphate → Hydrogen peroxide + Ammonium + Pyridoxal 5'-phosphate  (cytosol)
   Genes: WP_092405522.1

29. Alanine transaminase
   L-Alanine + Pyridoxal 5'-phosphate → Pyridoxamine 5'-phosphate + Pyruvate  (cytosol)
   Genes: WP_092405304.1 or WP_092408444.1 or (WP_092405304.1 and WP_092408444.1)

30. Thiazole phosphate synthesis
   ATP + L-Cysteine + 1-deoxy-D-xylulose 5-phosphate + L-Tyrosine → 4-Methyl-5-(2-phosphoethyl)-thiazole + L-Alanine + AMP + CO2 + H+ + H2O + Diphosphate + 4-Hydroxy-benzyl alcohol  (cytosol)
   Genes: WP_092408584.1

31. Thiamine-phosphate diphosphorylase, EC 2.5.1.3
   2-Methyl-4-amino-5-hydroxymethylpyrimidine diphosphate + 4-Methyl-5-(2-phosphoethyl)-thiazole + H+ → Diphosphate + Thiamin monophosphate  (cytosol)
   Genes: WP_092405754.1

32. Thiamine-phosphate kinase, EC 2.7.4.16
   ATP + Thiamin monophosphate → ADP + Thiamine diphosphate  (cytosol)
   Genes: WP_092408584.1

33. Thiamin pyrophosphatase, EC 3.6.1.15
   H2O + Thiamine diphosphate → H+ + Phosphate + Thiamin monophosphate  (cytosol)
   Genes: WP_092409193.1

34. Acidphosphatase, EC 3.1.3.2
   2 H2O + Thiamine diphosphate → H+ + 2 Phosphate + Thiamin  (cytosol)

35. Gamma-glutamylcysteine synthetase, EC 6.3.2.2
   ATP + L-Cysteine + L-Glutamate → ADP + Gamma-L-Glutamyl-L-cysteine + H+ + Phosphate  (cytosol)

36. Glutathione synthetase, EC 6.3.2.3
   ATP + Gamma-L-Glutamyl-L-cysteine + Glycine → ADP + Reduced glutathione + H+ + Phosphate  (cytosol)
   Genes: WP_092404114.1 or WP_092406267.1

37. Formaldehyde glutathione ligase (spontaneous), EC 4.4.1.22
   Formaldehyde + Reduced glutathione ⇌ Hydroxymethylglutathione  (cytosol)
   Genes: none (spontaneous)

38. Formaldehyde dehydrogenase, EC 1.1.1, 1.1.1.284
   Hydroxymethylglutathione + NAD+ ⇌ S-Formylglutathione + H+ + NADH  (cytosol)
   Genes: WP_092409878.1

39. S-Formylglutathione hydralase, EC 3.1.2.12
   S-Formylglutathione + H2O → Formate + Reduced glutathione + H+  (cytosol)
   Genes: WP_092408828.1

40. Glutathione oxidoreductase, EC 1.8.1.7
   Oxidized glutathione + H+ + NADPH ⇌ 2 Reduced glutathione + NADP+  (cytosol)
   Genes: WP_092403980.1 or WP_092405336.1

41. Glutamyl-tRNA synthetase, EC 6.1.1.24
   ATP + L-Glutamate + TRNA (Glu) → AMP + L-Glutamyl-tRNA(Glu) + Diphosphate  (cytosol)
   Genes: WP_092405940.1 or WP_092408116.1

42. Glutamyl-tRNA reductase, EC 1.2.1.70
   L-Glutamyl-tRNA(Glu) + H+ + NADPH → L-Glutamate 1-semialdehyde + NADP+ + TRNA (Glu)  (cytosol)
   Genes: WP_092408274.1

43. Glutamate-1-semialdehyde aminotransferase, EC 5.4.3.8
   L-Glutamate 1-semialdehyde ⇌ 5-Amino-4-oxopentanoate  (cytosol)
   Genes: WP_092405210.1

44. Porphobilinogen synthase, EC 4.2.1.24
   2 5-Amino-4-oxopentanoate → H+ + 2 H2O + Porphobilinogen  (cytosol)
   Genes: WP_092407535.1

45. Hydroxymethylbilane synthase, EC 4.3.1.8
   H2O + 4 Porphobilinogen → Hydroxymethylbilane + 4 Ammonium  (cytosol)
   Genes: WP_092404573.1

46. Uroporphyrinogen-III synthase, EC 4.2.1.75
   Hydroxymethylbilane → H2O + Uroporphyrinogen III  (cytosol)
   Genes: WP_092407594.1

47. Uroporphyrinogen methyltransferase, EC 2.1.1.107
   2 S-Adenosyl-L-methionine + Uroporphyrinogen III → 2 S-Adenosyl-L-homocysteine + Dihydrosirohydrochlorin + H+  (cytosol)
   Genes: WP_092407596.1 or WP_092408681.1

48. Sirohydrochlorin dehydrogenase (NAD), EC 1.3.1.76
   Dihydrosirohydrochlorin + NAD+ → H+ + NADH + Sirohydrochlorin  (cytosol)
   Genes: WP_092408681.1

49. Sirohydrochlorin ferrochelatase, EC 4.99.1.4
   Fe2+ + Sirohydrochlorin → 3 H+ + Siroheme  (cytosol)
   Genes: WP_092408681.1

50. Uroporphyrinogen decarboxylase (uroporphyrinogen III), EC 4.1.1.37
   4 H+ + Uroporphyrinogen III → 4 CO2 + Coproporphyrinogen III  (cytosol)
   Genes: WP_092405544.1

51. Coproporphyrinogen oxidase (O2 required), EC 1.3.3.3
   Coproporphyrinogen III + 2 H+ + O2 → 2 CO2 + 2 H2O + Protoporphyrinogen IX  (cytosol)
   Genes: WP_092410320.1

52. Protoporphyrinogen oxidase (aerobic), EC 1.3.3.4
   1.5 O2 + Protoporphyrinogen IX → 3 H2O + Protoporphyrin  (cytosol)
   Genes: WP_092407852.1 or WP_092409017.1

53. Ferrochelatase, EC 4.99.1.1
   Fe2+ + Protoporphyrin → 2 H+ + Protoheme  (cytosol)
   Genes: WP_092404525.1

54. Oxygen Independent coproporphyrinogen-III oxidase, EC 1.3.99.22
   2 S-Adenosyl-L-methionine + Coproporphyrinogen III → 2 CO2 + 2 5'-Deoxyadenosine + 2 L-Methionine + Protoporphyrinogen IX  (cytosol)
   Genes: WP_092410032.1 or WP_092410098.1 or WP_092410340.1

55. 5'-deoxyadenosine nuclosidase
   5'-Deoxyadenosine + H2O → 5'-deoxyribose + Adenine  (cytosol)

56. O-Phospho-4-hydroxy-L-threonine:2-oxoglutarate aminotransferase, EC 2.6.1.52
   L-Glutamate + 2-Oxo-3-hydroxy-4-phosphobutanoate ⇌ 2-Oxoglutarate + O-Phospho-4-hydroxy-L-threonine  (cytosol)
   Genes: WP_092404942.1

57. 4-Hydroxy-L-threonine synthase, EC 4.2.3.1
   H2O + O-Phospho-4-hydroxy-L-threonine → 4-Hydroxy-L-threonine + Phosphate  (cytosol)
   Genes: WP_092405498.1

58. 4-Hydroxy-L-threonine kinase, EC 2.7.1
   4-Hydroxy-L-threonine + ATP → ADP + H+ + O-Phospho-4-hydroxy-L-threonine  (cytosol)
   Genes: WP_092405496.1

59. S-adenosylmethione:2-demthylmenaquinole methyltransferase (menaquinone 8), EC 2.1.1.163
   2-Demethylmenaquinol 8 + S-Adenosyl-L-methionine → S-Adenosyl-L-homocysteine + H+ + Menaquinol 8  (cytosol)
   Genes: WP_092403982.1 or WP_092409924.1

60. 4-amino-2-methyl-5-phosphomethylpyrimidine synthetase
   5-amino-1-(5-phospho-D-ribosyl)imidazole + H2O → 4-Amino-2-methyl-5-phosphomethylpyrimidine + 2 Formate + 4 H+  (cytosol)
   Genes: WP_092405468.1

61. Phosphomethylpyrimidine kinase, EC 2.7.4.7
   4-Amino-2-methyl-5-phosphomethylpyrimidine + ATP → 2-Methyl-4-amino-5-hydroxymethylpyrimidine diphosphate + ADP  (cytosol)
   Genes: WP_092405754.1

62. 2-Methyl-4-amino-5-hydroxymethylpyrimidine diphosphatase
   2-Methyl-4-amino-5-hydroxymethylpyrimidine diphosphate + H2O → 4-Amino-2-methyl-5-phosphomethylpyrimidine + H+ + Phosphate  (cytosol)
   Genes: WP_092409193.1

63. 4-amino-2-methyl-5-phosphomethylpyrimidine synthetase
   5-amino-1-(5-phospho-D-ribosyl)imidazole + H2O + NAD+ → 4-Amino-2-methyl-5-phosphomethylpyrimidine + 2 Formate + 3 H+ + NADH  (cytosol)
   Genes: WP_092405468.1

64. Aspartate 1-decarboxylase, EC 4.1.1.15
   L-Aspartate + H+ → Beta-Alanine + CO2  (cytosol)
   Genes: WP_092407344.1

65. Pantothenate synthase, EC 6.3.2.1
   Beta-Alanine + ATP + (R)-Pantoate → AMP + H+ + (R)-Pantothenate + Diphosphate  (cytosol)
   Genes: WP_092405774.1

66. Pantothenate kinase, EC 2.7.1.33
   ATP + (R)-Pantothenate → D-4'-Phosphopantothenate + ADP + H+  (cytosol)
   Genes: WP_092404439.1

67. Phosphopantothenate-cysteine ligase, EC 6.3.2.5
   D-4'-Phosphopantothenate + CTP + L-Cysteine → N-((R)-4-Phosphopantothenoyl)-L-cysteine + CMP + H+ + Diphosphate  (cytosol)
   Genes: WP_092410597.1

68. Phosphopantothenoylcysteine decarboxylase, EC 4.1.1.36
   N-((R)-4-Phosphopantothenoyl)-L-cysteine + H+ → CO2 + Pantetheine 4'-phosphate  (cytosol)
   Genes: WP_092410597.1

69. Pantetheine-phosphate adenylyltransferase, EC 2.7.7.3
   ATP + H+ + Pantetheine 4'-phosphate → Dephospho-CoA + Diphosphate  (cytosol)
   Genes: WP_092405620.1

70. Dephospho-CoA kinase, EC 2.7.1.24
   ATP + Dephospho-CoA → ADP + CoA + H+  (cytosol)
   Genes: WP_092406198.1

71. Biotin synthase (ala-L producing)
   L-Cysteine + Dethiobiotin → L-Alanine + Biotin + 2 H+  (cytosol)
   Genes: WP_092407630.1

72. Biotin synthase, EC 2.8.1.6
   Dethiobiotin + 2 Sulfur ⇌ Biotin + Hydrogen sulfide  (cytosol)

73. Biotin synthase, EC 2.8.1.6
   S-Adenosyl-L-methionine + Dethiobiotin + Sulfur → Biotin + 5'-Deoxyadenosine + H+ + L-Methionine  (cytosol)
   Genes: WP_092407630.1

74. Cyclic pyranopterin monophosphate synthase, EC 4.1.99.18
   GTP + H2O → Cyclic pyranopterin monophosphate + Diphosphate  (cytosol)

75. Molybdopterin synthase
   Cyclic pyranopterin monophosphate + Cu2+ + 2 MoaD Protein with thiocarboxylate → 5 H+ + 2 MoaD Protein with carboxylate + Molybdopterin  (cytosol)
   Genes: WP_092404768.1 and WP_092404770.1

76. Molybdopterin synthase sulfurylase
   ATP + H+ + MoaD Protein with carboxylate → MoaD Protein with bound AMP + Diphosphate  (cytosol)
   Genes: WP_092405110.1

77. MoaD sulfuration (nadh, assumed)
   IscS with bound sulfur + MoaD Protein with bound AMP + NADH → AMP + IscS sulfur acceptor protein + MoaD Protein with thiocarboxylate + NAD+  (cytosol)

78. ISC Cysteine desulfuration
   L-Cysteine + IscS sulfur acceptor protein → L-Alanine + IscS with bound sulfur  (cytosol)

79. Molybdopterin adenylyltransferase, EC 2.7.7.75
   ATP + H+ + Molybdopterin → Adenylated molybdopterin + Diphosphate  (cytosol)
   Genes: WP_092409836.1

80. Bis-molybdenum cofactor synthase
   Molybdenum cofactor + Adenylated molybdopterin → AMP + Bis-molybdenum cofactor + Cu2+  (cytosol)
   Genes: WP_092403883.1

81. Bis-molybdopterin guanine dinucleotide synthase (single GDP)
   Bis-molybdenum cofactor + GTP + H+ → Bis-molybdopterin mono-guanine dinucleotide + Diphosphate  (cytosol)
   Genes: WP_092403884.1 or WP_092406323.1

82. Bis-molybdopterin guanine dinucleotide synthase
   Bis-molybdopterin mono-guanine dinucleotide + GTP + H+ → Bis-molybdopterin guanine dinucleotide + Diphosphate  (cytosol)
   Genes: WP_092403884.1 or WP_092406323.1

83. Molybdenum cofactor synthase
   2 H+ + Molybdate + Adenylated molybdopterin → AMP + Cu2+ + H2O + Molybdenum cofactor  (cytosol)
   Genes: WP_092403883.1

84. 3,4-Dihydroxy-2-butanone-4-phosphate synthase, EC 4.1.99.12
   D-Ribulose 5-phosphate → 3,4-dihydroxy-2-butanone 4-phosphate + Formate + H+  (cytosol)
   Genes: WP_092405298.1

85. Riboflavin synthase, EC 2.5.1.78
   4-(1-D-Ribitylamino)-5-aminouracil + 3,4-dihydroxy-2-butanone 4-phosphate → 6,7-Dimethyl-8-(1-D-ribityl)lumazine + 2 H2O + Phosphate  (cytosol)
   Genes: WP_092408588.1

86. Riboflavin synthase, EC 2.5.1.9
   2 6,7-Dimethyl-8-(1-D-ribityl)lumazine → 4-(1-D-Ribitylamino)-5-aminouracil + Riboflavin  (cytosol)
   Genes: WP_092405300.1 or WP_092408588.1

87. Riboflavin kinase, EC 2.7.1.26
   ATP + Riboflavin → ADP + FMN + H+  (cytosol)
   Genes: WP_092406601.1

88. FMN adenylyltransferase, EC 2.7.7.2
   ATP + FMN + H+ → FAD + Diphosphate  (cytosol)
   Genes: WP_092406601.1

89. FMN reductase, EC 1.5.1.42
   FMN + H+ + NADH → Reduced FMN + NAD+  (cytosol)
   Genes: WP_092408093.1 or WP_092408216.1

90. FMN reductase, EC 1.5.1.39
   FMN + H+ + NADPH → Reduced FMN + NADP+  (cytosol)
   Genes: WP_092408093.1

91. 1,4-dihydroxy-2-napthoyl-CoA synthase
   H+ + O-Succinylbenzoyl-CoA → 1,4-dihydroxy-2-napthoyl-CoA + H2O  (cytosol)

92. 1,4-dihydroxy-2-napthoyl-CoA thioesterase
   1,4-dihydroxy-2-napthoyl-CoA + H2O → CoA + 1,4-Dihydroxy-2-naphthoate + H+  (cytosol)
   Genes: WP_092407063.1

93. Erythrose 4-phosphate dehydrogenase, EC 1.2.1.72
   D-Erythrose 4-phosphate + H2O + NAD+ ⇌ 4-Phospho-D-erythronate + 2 H+ + NADH  (cytosol)
   Genes: WP_092409955.1

94. Erythronate 4-phosphate (4per) dehydrogenase, EC 1.1.1.290
   4-Phospho-D-erythronate + NAD+ ⇌ H+ + NADH + 2-Oxo-3-hydroxy-4-phosphobutanoate  (cytosol)

95. FAD reductase, EC 1.5.1.45
   FAD + H+ + NADH → FADH2 + NAD+  (cytosol)
   Genes: WP_092404188.1

96. GDP diphosphokinase, EC 2.7.6.5
   ATP + GDP → AMP + H+ + Guanosine 3',5'-bis(diphosphate)  (cytosol)
   Genes: WP_092408808.1 or WP_092410008.1

97. Guanosine-3',5'-bis(diphosphate) 3'-diphosphatase, EC 3.1.7.2
   H2O + Guanosine 3',5'-bis(diphosphate) → GDP + Diphosphate  (cytosol)
   Genes: WP_092410008.1

98. Glutathione hydralase (periplasmic), EC 3.4.19, 3.4.19.13
   Reduced glutathione + H2O → Cys-Gly + L-Glutamate  (periplasm)
   Genes: WP_092405624.1

99. GTP cyclohydrolase I, EC 3.5.4.16
   GTP + H2O → 2-Amino-4-hydroxy-6-(erythro-1,2,3-trihydroxypropyl)dihydropteridine triphosphate + Formate + H+  (cytosol)
   Genes: WP_092409803.1 or WP_092411001.1

100. Dihydroneopterin triphosphate pyrophosphatase, EC 3.6.1.67
   2-Amino-4-hydroxy-6-(erythro-1,2,3-trihydroxypropyl)dihydropteridine triphosphate + H2O → Dihydroneopterin monophosphate + H+ + Diphosphate  (cytosol)
   Genes: WP_092407840.1 or WP_092409067.1 or WP_092410332.1

101. Dihydroneopterin monophosphate dephosphorylase, EC 3.6.1.-
   Dihydroneopterin monophosphate + H2O → Dihydroneopterin + Phosphate  (cytosol)
   Genes: WP_092407840.1 or WP_092409067.1 or WP_092410332.1

102. Dihydroneopterin aldolase reversible, EC 4.1.2.25
   Dihydroneopterin ⇌ 6-hydroxymethyl dihydropterin + Glycolaldehyde  (cytosol)
   Genes: WP_092405484.1

103. 6-hydroxymethyl-dihydropterin pyrophosphokinase, EC 2.7.6.3
   6-hydroxymethyl dihydropterin + ATP → 6-hydroxymethyl-dihydropterin pyrophosphate + AMP + H+  (cytosol)
   Genes: WP_092405480.1 or WP_092405770.1

104. GTP cyclohydrolase II (25drapp), EC 3.5.4.25
   GTP + 3 H2O → 2,5-Diamino-6-(ribosylamino)-4-(3H)-pyrimidinone 5'-phosphate + Formate + 2 H+ + Diphosphate  (cytosol)
   Genes: WP_092405298.1

105. Diaminohydroxyphosphoribosylaminopryrimidine deaminase (25drapp), EC 3.5.4.26
   2,5-Diamino-6-(ribosylamino)-4-(3H)-pyrimidinone 5'-phosphate + H+ + H2O → 5-Amino-6-(5'-phosphoribosylamino)uracil + Ammonium  (cytosol)
   Genes: WP_092405582.1

106. 5-amino-6-(5-phosphoribosylamino)uracil reductase, EC 1.1.1.193
   5-Amino-6-(5'-phosphoribosylamino)uracil + H+ + NADPH → 5-Amino-6-(5'-phosphoribitylamino)uracil + NADP+  (cytosol)
   Genes: WP_092405582.1

107. Pyrimidine phosphatase, EC 3.1.3.-
   5-Amino-6-(5'-phosphoribitylamino)uracil + H2O → 4-(1-D-Ribitylamino)-5-aminouracil + Phosphate  (cytosol)
   Genes: WP_092407582.1

108. GTP diphosphokinase, EC 2.7.6.5
   ATP + GTP → AMP + Guanosine 3'-diphosphate 5'-triphosphate + H+  (cytosol)
   Genes: WP_092408808.1

109. Guanosine 3'-diphosphate 5'-triphosphate 3'-diphosphatase, EC 3.1.7.2
   Guanosine 3'-diphosphate 5'-triphosphate + H2O → GTP + Diphosphate  (cytosol)
   Genes: WP_092410008.1

110. Guanosine-5'-triphosphate,3'-diphosphate diphosphatase, EC 3.6.1.40
   Guanosine 3'-diphosphate 5'-triphosphate + H2O → H+ + Phosphate + Guanosine 3',5'-bis(diphosphate)  (cytosol)
   Genes: WP_092405742.1

111. Hydroxyethylthiazole kinase, EC 2.7.1.50
   4-Methyl-5-(2-hydroxyethyl)-thiazole + ATP → 4-Methyl-5-(2-phosphoethyl)-thiazole + ADP + H+  (cytosol)

112. Hydroxymethylpyrimidine kinase (ATP), EC 2.7.1.49
   4-Amino-5-hydroxymethyl-2-methylpyrimidine + ATP → 4-Amino-2-methyl-5-phosphomethylpyrimidine + ADP + H+  (cytosol)
   Genes: WP_092405754.1

113. Lipoyl(octanoyl) transferase
   H+ + Octanoyl-ACP (n-C8:0ACP) → Acyl carrier protein + Octanoate (protein bound)  (cytosol)
   Genes: WP_092410522.1

114. Lipoate synthase
   [4Fe-4S] iron-sulfur cluster + 2 S-Adenosyl-L-methionine + H+ + NAD+ + Octanoate (protein bound) → [2Fe-2S] iron-sulfur cluster + 2 5'-Deoxyadenosine + 2 Fe2+ + Lipoate (protein bound) + 2 L-Methionine + NADH  (cytosol)
   Genes: WP_092410524.1

115. Biotin synthase
   [2Fe-2S] iron-sulfur cluster + S-Adenosyl-L-methionine + Dethiobiotin → [2Fe-1S] desulfurated iron-sulfur cluster + Biotin + 5'-Deoxyadenosine + H+ + L-Methionine  (cytosol)
   Genes: WP_092407630.1

116. SUF [2Fe-2S] regeneration
   [2Fe-1S] desulfurated iron-sulfur cluster + ATP + H2O + SufBCD scaffold complex + SufSE with bound sulfur → ADP + 5 H+ + Phosphate + SufBCD with bound [2Fe-2S] cluster + SufSE sulfur acceptor complex  (cytosol)
   Genes: WP_092406446.1 and WP_092406973.1 and WP_092406975.1 and WP_092406977.1 and WP_092407121.1

117. SUF [2Fe-2S] Synthesis II
   ATP + FADH2 + 2 Fe2+ + H2O + SufBCD with bound [2Fe-2S] cluster + 2 SufSE with bound sulfur → ADP + FAD + 7 H+ + Phosphate + SufBCD with two bound [2Fe-2S] clusters + 2 SufSE sulfur acceptor complex  (cytosol)

118. SUF [4Fe-4S] Reduction
   FADH2 + 2 H+ + SufBCD with two bound [2Fe-2S] clusters → FAD + SufBCD with bound [4Fe-4S] cluster  (cytosol)
   Genes: WP_092406975.1 and WP_092406977.1 and WP_092407121.1

119. SUF [4Fe-4S] Transfer
   4 H+ + SufBCD with bound [4Fe-4S] cluster → [4Fe-4S] iron-sulfur cluster + SufBCD scaffold complex  (cytosol)
   Genes: WP_092406975.1 and WP_092406977.1 and WP_092407121.1 and WP_092408205.1

120. SUF Cysteine desulfuration
   L-Cysteine + SufSE sulfur acceptor complex → L-Alanine + SufSE with bound sulfur  (cytosol)
   Genes: WP_092406446.1 and WP_092406973.1

121. SUF [2Fe-2S] Transfer
   4 H+ + SufBCD with bound [2Fe-2S] cluster → [2Fe-2S] iron-sulfur cluster + SufBCD scaffold complex  (cytosol)
   Genes: WP_092406975.1 and WP_092406977.1 and WP_092407121.1 and WP_092408205.1

122. 3-methyl-2-oxobutanoate hydroxymethyltransferase, EC 2.1.2.11
   3-Methyl-2-oxobutanoate + H2O + 5,10-Methylenetetrahydrofolate → 2-Dehydropantoate + 5,6,7,8-Tetrahydrofolate  (cytosol)
   Genes: WP_092405772.1

123. 2-dehydropantoate 2-reductase, EC 1.1.1.169
   2-Dehydropantoate + H+ + NADPH → NADP+ + (R)-Pantoate  (cytosol)
   Genes: WP_092404834.1 or WP_092405060.1

124. NAD diphosphatase, EC 3.6.1.9
   H2O + NAD+ → AMP + 2 H+ + NMN  (cytosol)
   Genes: WP_092404878.1 or WP_092407860.1

125. Nicotinamide-nucleotide adenylyltransferase, EC 2.7.7.18
   ATP + H+ + NMN → NAD+ + Diphosphate  (cytosol)

126. Nicotinamide-nucleotide amidase, EC 3.5.1.42
   H2O + NMN → Ammonium + Nicotinate D-ribonucleotide  (cytosol)

127. NAD kinase, EC 2.7.1.23
   ATP + NAD+ → ADP + H+ + NADP+  (cytosol)
   Genes: WP_092407681.1

128. NAD synthase (nh3), EC 6.3.1.5
   ATP + Deamino-NAD+ + Ammonium → AMP + H+ + NAD+ + Diphosphate  (cytosol)
   Genes: WP_092404222.1 or WP_092407089.1

129. Nmn hydrolysis, EC 3.1.3.5
   H2O + NMN → Phosphate + N Ribosylnicotinamide C11H15N2O5  (extracellular space)
   Genes: WP_092404296.1

130. Nicotinamidase, EC 3.5.1.19
   H2O + Nicotinamide → Nicotinate + Ammonium  (cytosol)

131. Pyridoxal kinase, EC 2.7.1.35
   ATP + Pyridoxal → ADP + H+ + Pyridoxal 5'-phosphate  (cytosol)